One subsystem of Path2Models BMID000000141934, a genome-scale metabolic model of Candida tropicalis (strain ATCC MYA-3404 / T1): 41 reactions and 29 genes.
The model assigns no subsystems; reactions are grouped by the KEGG pathway of their KEGG reaction, so a group may be only a fragment of its pathway. Arrows are two-way because the pipeline did not curate directions.

1. L-serine hydro-lyase (adding homocysteine; L-cystathionine-forming), EC 4.2.1.22
   H2O + L-cystathionine dizwitterion ⇌ homocysteine zwitterion + L-serine  (intracellular)
   Genes: CYS4 [CTRG_04593]

2. L-cystathionine L-homocysteine-lyase (deaminating; pyruvate-forming), EC 4.4.1.8
   H2O + L-cystathionine dizwitterion ⇌ homocysteine zwitterion + NH4(+) + pyruvate  (intracellular)
   Genes: CTRG_01109

3. 5-Methyltetrahydropteroyltri-L-glutamate:L-homocysteine S-methyltransferase, EC 2.1.1.14
   homocysteine zwitterion + 5-methyltetrahydropteroyltri-L-glutamate(4-) ⇌ tetrahydropteroyltri-L-glutamate(4-) + L-methionine zwitterion  (intracellular)
   Genes: MET6 [CTRG_00928] or SAM4 [CTRG_03154]

4. R07396, EC 2.6.1.2, 2.6.1.42, 2.6.1.5, 2.6.1.57, 2.6.1.6, 2.6.1.73
   4-methylthio-2-oxobutanoate + L-glutamate ⇌ 2-oxoglutarate + L-methionine zwitterion  (intracellular)
   Genes: ARO8 [CTRG_01079]

5. L-cysteate:2-oxoglutarate aminotransferase, EC 2.6.1.1
   2-oxoglutarate + L-cysteate(1-) ⇌ 3-sulfonatopyruvate(2-) + L-glutamate  (intracellular)
   Genes: AAT22 [CTRG_00179] or AAT1 [CTRG_01484] or AAT21 [CTRG_02668]

6. 3-sulfino-L-alanine:2-oxoglutarate aminotransferase, EC 2.6.1.-, 2.6.1.1
   2-oxoglutarate + 3-sulfino-L-alanine ⇌ 3-sulfinyl-pyruvate + L-glutamate  (intracellular)
   Genes: AAT22 [CTRG_00179] or AAT1 [CTRG_01484] or AAT21 [CTRG_02668]

7. L-Cysteine:2-oxoglutarate aminotransferase, EC 2.6.1.1, 2.6.1.3
   2-oxoglutarate + L-cysteine zwitterion ⇌ 3-mercaptopyruvate + L-glutamate  (intracellular)
   Genes: AAT22 [CTRG_00179] or AAT1 [CTRG_01484] or AAT21 [CTRG_02668]

8. 3-Mercaptopyruvate:cyanide sulfurtransferase, EC 2.8.1.2
   pyruvate + trioxidosulfanidosulfate(1-) ⇌ 3-mercaptopyruvate + HSO(3)(-)  (intracellular)
   Genes: CTRG_02096

9. L-cysteine:2-oxoglutarate aminotransferase, EC 2.6.1.1
   2-oxoglutarate + L-cysteine zwitterion ⇌ 3-mercaptopyruvate + glutamate(1-)  (intracellular)
   Genes: AAT22 [CTRG_00179] or AAT1 [CTRG_01484] or AAT21 [CTRG_02668]

10. O-acetyl-L-homoserine acetate-lyase (L-homocysteine forming), EC 2.5.1.49
   H(+) + thioredoxin + trioxidosulfanidosulfate(1-) + O-acetyl-L-homoserine zwitterion ⇌ homocysteine zwitterion + thioredoxin disulfide + acetate + HSO(3)(-)  (intracellular)
   Genes: STR2 [CTRG_04348]

11. O3-acetyl-L-serine:hydrogen-sulfide 2-amino-2-carboxyethyltransferase, EC 2.5.1.47, 2.5.1.49, 2.5.1.65, 4.2.99.8
   acetate + L-cysteine zwitterion ⇌ O-acetyl-L-serine zwitterion + hydrogen sulfide  (intracellular)
   Genes: CTRG_02772 or CTRG_04980

12. O4-succinyl-L-homoserine:hydrogen sulfide S-(3-amino-3-carboxypropyl)transferase, EC 2.5.1.-, 2.5.1.48, 4.2.99.9
   O-succinyl-L-homoserinate(1-) + hydrogen sulfide ⇌ homocysteine zwitterion + succinate(2-)  (intracellular)
   Genes: STR2 [CTRG_04348]

13. S-Adenosyl-L-homocysteine hydrolase, EC 3.3.1.1
   S-adenosyl-L-homocysteine + H2O ⇌ homocysteine zwitterion + adenosine  (intracellular)
   Genes: SAH1 [CTRG_06049]

14. S-Adenosyl-L-methionine:L-homocysteine S-methyltransferase, EC 2.1.1.-, 2.1.1.10
   H(+) + S-adenosyl-L-homocysteine + L-methionine zwitterion ⇌ homocysteine zwitterion + S-adenosyl-L-methionine  (intracellular)
   Genes: SAM4 [CTRG_03154] or MET6 [CTRG_00928]

15. S-adenosyl-L-methionine carboxy-lyase [(5-deoxy-5-adenosyl)(3-aminopropyl)methylsulfonium-forming], EC 4.1.1.50
   H(+) + S-adenosyl-L-methionine ⇌ CO(2) + S-adenosylmethioninaminium  (intracellular)
   Genes: SPE2 [CTRG_05287]

16. S-adenosylmethioninamine:putrescine 3-aminopropyltransferase, EC 2.5.1.16
   H(+) + spermidine(3+) + 5'-S-methyl-5'-thioadenosine ⇌ putrescine + S-adenosylmethioninaminium  (intracellular)
   Genes: SPE3 [CTRG_01762]

17. S-adenosylmethioninamine:spermidine 3-aminopropyltransferase, EC 2.5.1.16, 2.5.1.22
   H(+) + 5'-S-methyl-5'-thioadenosine + spermine(4+) ⇌ spermidine(3+) + S-adenosylmethioninaminium  (intracellular)
   Genes: SPE3 [CTRG_01762]

18. ATP:L-methionine S-adenosyltransferase, EC 2.5.1.6
   H2O + ATP + L-methionine zwitterion ⇌ diphosphate(3-) + S-adenosyl-L-methionine + phosphate  (intracellular)
   Genes: SAM2 [CTRG_04100]

19. 5-Methyltetrahydrofolate:L-homocysteine S-methyltransferase, EC 2.1.1.13, 2.1.1.14
   L-methionine zwitterion + (6S)-5,6,7,8-tetrahydrofolate ⇌ homocysteine zwitterion + 5-methyltetrahydrofolate(2-)  (intracellular)
   Genes: MET6 [CTRG_00928] or SAM4 [CTRG_03154]

20. Trimethylaminoacetate:L-homosysteine S-methyltransferase, EC 2.1.1.5
   homocysteine zwitterion + betaine ⇌ N,N-dimethylglycine zwitterion + L-methionine zwitterion  (intracellular)
   Genes: MET6 [CTRG_00928] or SAM4 [CTRG_03154]

21. L-methionine:oxidized-thioredoxin S-oxidoreductase, EC 1.8.4.13, 1.8.4.14, 1.8.4.5
   thioredoxin + L-methionine S-oxide ⇌ thioredoxin disulfide + H2O + L-methionine zwitterion  (intracellular)
   Genes: CTRG_05761

22. L-Methionine:oxygen oxidoreductase (deaminating), EC 1.4.3.2
   H2O + dioxygen + L-methionine zwitterion ⇌ NH4(+) + hydrogen peroxide + 4-methylthio-2-oxobutanoate  (intracellular)
   Genes: ARO8 [CTRG_01079]

23. 1,2-dihydroxy-5-(methylthio)pent-1-en-3-one:oxygen oxidoreductase (formate-forming), EC 1.13.11.54
   H(+) + 4-methylthio-2-oxobutanoate + formate ⇌ dioxygen + 1,2-dihydroxy-3-keto-5-methylthiopentene  (intracellular)
   Genes: CTRG_04094

24. 1,2-dihydroxy-5-(methylthio)pent-1-en-3-one:oxygen oxidoreductase (formate- and CO-forming), EC 1.13.11.53
   H(+) + dioxygen + 1,2-dihydroxy-3-keto-5-methylthiopentene ⇌ H(+) + 3-(methylthio)propionate + carbon monoxide(1+) + formate  (intracellular)
   Genes: CTRG_04094

25. 2-hydroxy-5-(methylthio)-3-oxopent-1-enyl phosphate phosphohydrolase, EC 3.1.3.77, 3.1.3.87
   H2O + 5-(methylsulfanyl)-2,3-dioxopentyl phosphate(2-) ⇌ H(+) + 1,2-dihydroxy-3-keto-5-methylthiopentene + phosphate  (intracellular)
   Genes: CTRG_01277

26. L-Cysteine:oxygen oxidoreductase, EC 1.13.11.20
   H(+) + 3-sulfino-L-alanine ⇌ dioxygen + L-cysteine zwitterion  (intracellular)
   Genes: CDG1 [CTRG_05906]

27. L-cystathionine cysteine-lyase (deaminating; 2-oxobutanoate-forming), EC 4.4.1.1
   H2O + L-cystathionine dizwitterion ⇌ NH4(+) + 2-oxobutanoate + L-cysteine zwitterion  (intracellular)
   Genes: CYS3 [CTRG_03091]

28. O-Succinyl-L-homoserine succinate-lyase (deaminating; 2-oxobutanoate-forming), EC 2.5.1.48, 4.2.99.9
   H(+) + H2O + O-succinyl-L-homoserinate(1-) ⇌ 2 H(+) + NH4(+) + 2-oxobutanoate + succinate(2-)  (intracellular)
   Genes: STR2 [CTRG_04348]

29. L-Cystine L-Cysteine-lyase (deaminating), EC 4.4.1.1, 4.4.1.8
   H2O + L-cystine zwitterion ⇌ NH4(+) + pyruvate + 3-disulfanyl-L-alanine zwitterion  (intracellular)
   Genes: CTRG_01109 or CYS3 [CTRG_03091]

30. L-Cysteine hydrogen-sulfide-lyase (deaminating; pyruvate-forming), EC 4.1.99.1, 4.4.1.1, 4.4.1.8
   H2O + L-cysteine zwitterion ⇌ H(+) + NH4(+) + pyruvate + hydrogen sulfide  (intracellular)
   Genes: CTRG_01109 or CYS3 [CTRG_03091]

31. O-acetyl-L-homoserine:hydrogen sulfide S-(3-amino-3-carboxypropyl)transferase, EC 2.5.1.49, 4.2.99.10, 4.2.99.8
   O-acetyl-L-homoserine zwitterion + hydrogen sulfide ⇌ homocysteine zwitterion + acetate  (intracellular)
   Genes: STR2 [CTRG_04348]

32. O-Acetyl-L-homoserine succinate-lyase (adding cysteine), EC 2.5.1.48, 2.5.1.49, 4.2.99.9
   H(+) + acetate + L-cystathionine dizwitterion ⇌ L-cysteine zwitterion + O-acetyl-L-homoserine zwitterion  (intracellular)
   Genes: STR2 [CTRG_04348]

33. Acetyl-CoA:L-homoserine O-acetyltransferase, EC 2.3.1.31
   CoA + O-acetyl-L-homoserine zwitterion ⇌ acetyl-CoA(4-) + L-homoserine zwitterion  (intracellular)
   Genes: MET2 [CTRG_00901] or CTRG_03485

34. L-Homoserine:NAD+ oxidoreductase, EC 1.1.1.3
   H(+) + NADH(2-) + L-aspartate 4-semialdehyde ⇌ L-homoserine zwitterion + NAD(+)  (intracellular)
   Genes: HOM6 [CTRG_04629]

35. L-homoserine:NADP+ oxidoreductase, EC 1.1.1.3
   H(+) + L-aspartate 4-semialdehyde + NADPH ⇌ L-homoserine zwitterion + NADP(+)  (intracellular)
   Genes: HOM6 [CTRG_04629]

36. L-Aspartate-4-semialdehyde:NADP+ oxidoreductase (phosphorylating), EC 1.2.1.11
   H(+) + 4-phosphonato-L-aspartic acid(2-) + NADPH ⇌ L-aspartate 4-semialdehyde + NADP(+) + phosphate  (intracellular)
   Genes: HOM2 [CTRG_01385]

37. O-Succinyl-L-homoserine succinate-lyase (adding cysteine), EC 2.5.1.48, 4.2.99.9
   H(+) + succinate(2-) + L-cystathionine dizwitterion ⇌ L-cysteine zwitterion + O-succinyl-L-homoserinate(1-)  (intracellular)
   Genes: STR2 [CTRG_04348]

38. ATP:L-aspartate 4-phosphotransferase, EC 2.7.2.4
   ATP + L-aspartate(1-) ⇌ 4-phosphonato-L-aspartic acid(2-) + ADP  (intracellular)
   Genes: HOM3 [CTRG_03863]

39. S-methyl-5-thio-D-ribulose-1-phosphate hydro-lyase, EC 4.2.1.109
   H2O + 5-(methylsulfanyl)-2,3-dioxopentyl phosphate(2-) ⇌ S-methyl-5-thio-D-ribulose 1-phosphate(2-)  (intracellular)
   Genes: CTRG_05546

40. 5-Methylthio-5-deoxy-D-ribose-1-phosphate ketol-isomerase, EC 5.3.1.23
   S-methyl-5-thio-alpha-D-ribose 1-phosphate(2-) ⇌ S-methyl-5-thio-D-ribulose 1-phosphate(2-)  (intracellular)
   Genes: CTRG_01295

41. S-methyl-5'-thioadenosine:phosphate S-methyl-5-thio-alpha-D-ribosyl-transferase, EC 2.4.2.28
   adenine + S-methyl-5-thio-alpha-D-ribose 1-phosphate(2-) ⇌ 5'-S-methyl-5'-thioadenosine + phosphate  (intracellular)
   Genes: MEU1 [CTRG_06211]

Genes: CYS4, CYS3, HOM3, HOM2, HOM6, ARO8, CTRG_04094, CTRG_05546, CTRG_01295, MEU1, SPE3, SPE2, CTRG_05761, CTRG_01109, MET6, SAM4, SAM2, SAH1, STR2, CTRG_01277, CTRG_02772, CTRG_04980, AAT22, AAT1, AAT21, CDG1, CTRG_02096, MET2, CTRG_03485

Subsystem: Cysteine and methionine metabolism